EMBL GEMs Jannaschia seosinensis CECT 7799: Threonine and Lysine Metabolism
Organism: Jannaschia seosinensis CECT 7799
12 reactions and 14 genes.
The model file names no subsystems; reactions are grouped by the subsystem or pathway that their identifiers have in BiGG, VMH, KEGG or MetaCyc, so a group may be only a fragment of its pathway.

1. Aspartate kinase, EC 2.7.2.4
   L-Aspartate + ATP <=> 4-Phospho-L-aspartate + ADP  (cytosol)
   Genes: WP_055662615.1 or WP_083480486.1

2. Aspartate-semialdehyde dehydrogenase, EC 1.2.1.11
   L-Aspartate 4-semialdehyde + NADP+ + Phosphate <=> 4-Phospho-L-aspartate + H+ + NADPH  (cytosol)
   Genes: WP_055664737.1

3. L-allo-threonine dehydrogenase, EC 1.1.1.381
   L-Allo-threonine + NADP+ <=> L-2-Amino-3-oxobutanoate + H+ + NADPH  (cytosol)

4. Homoserine dehydrogenase (NADPH), EC 1.1.1.3
   L-Homoserine + NADP+ <=> L-Aspartate 4-semialdehyde + H+ + NADPH  (cytosol)
   Genes: WP_055663027.1

5. Dihydrodipicolinate synthase
   L-Aspartate 4-semialdehyde + Pyruvate => 2,3-Dihydrodipicolinate + H+ + 2 H2O  (cytosol)
   Genes: WP_055662001.1 or WP_055664681.1

6. Dihydrodipicolinate reductase (NADPH), EC 1.3.1.26
   2,3-Dihydrodipicolinate + H+ + NADPH => NADP+ + 2,3,4,5-Tetrahydrodipicolinate  (cytosol)
   Genes: WP_055662053.1

7. Tetrahydrodipicolinate succinylase, EC 2.3.1.117
   H2O + Succinyl-CoA + 2,3,4,5-Tetrahydrodipicolinate => CoA + N-Succinyl-2-L-amino-6-oxoheptanedioate  (cytosol)
   Genes: WP_055663062.1

8. Succinyldiaminopimelate transaminase, EC 2.6.1.17
   2-Oxoglutarate + N-Succinyl-LL-2,6-diaminoheptanedioate <=> L-Glutamate + N-Succinyl-2-L-amino-6-oxoheptanedioate  (cytosol)
   Genes: WP_055663916.1 or WP_055664690.1

9. Homoserine kinase, EC 2.7.1.39
   ATP + L-Homoserine => ADP + H+ + O-Phospho-L-homoserine  (cytosol)

10. Threonine synthase, EC 4.2.3.1
   H2O + O-Phospho-L-homoserine => Phosphate + L-Threonine  (cytosol)
   Genes: WP_055663379.1

11. Succinyl-diaminopimelate desuccinylase, EC 3.5.1.18
   H2O + N-Succinyl-LL-2,6-diaminoheptanedioate => LL-2,6-Diaminoheptanedioate + Succinate  (cytosol)
   Genes: WP_055662286.1 or WP_055663066.1

12. Diaminopimelate epimerase, EC 5.1.1.7
   LL-2,6-Diaminoheptanedioate <=> Meso-2,6-Diaminoheptanedioate  (cytosol)
   Genes: WP_055662345.1